AGORA2 Paeniclostridium sordellii UMC4401: Pyrimidine synthesis
Organism: Paeniclostridium sordellii UMC4401
22 reactions and 16 genes.
Reactions are grouped by the subsystem they have in other AGORA2 strains.

- 2 ATP + L-glutamine + H2O + Bicarbonate → 2 ADP + Carbamoyl phosphate + L-glutamate + 2 H+ + phosphate in the cytoplasm. Carbamoyl-Phosphate Synthase (Glutamine-Hydrolysing) (EC 6.3.5.5), encoded by Paeniclostridium_sordellii_UMC4401__.RAST.CDS.3265 and Paeniclostridium_sordellii_UMC4401__.RAST.CDS.3264.
- L-aspartate + Carbamoyl phosphate → N-Carbamoyl-L-aspartate + H+ + phosphate in the cytoplasm. aspartate carbamoyltransferase (EC 2.1.3.2), encoded by Paeniclostridium_sordellii_UMC4401__.RAST.CDS.2703.
- (S)-dihydroorotate + H2O ⇌ N-Carbamoyl-L-aspartate + H+ in the cytoplasm. Dihydroorotase (EC 3.5.2.3), encoded by Paeniclostridium_sordellii_UMC4401__.RAST.CDS.2702.
- (S)-dihydroorotate + Ubiquinone-8 → Orotate + Ubiquinol-8 in the cytoplasm. dihydoorotic acid dehydrogenase (quinone8) (EC 1.3.5.2), encoded by Paeniclostridium_sordellii_UMC4401__.RAST.CDS.2701 and Paeniclostridium_sordellii_UMC4401__.RAST.CDS.2700.
- Orotate + 5-Phospho-alpha-D-ribose 1-diphosphate → Orotidine 5-phosphate + Diphosphate in the cytoplasm. Orotidine-5-phosphate pyrophosphate phosphoribosyltransferase (EC 2.4.2.10), encoded by Paeniclostridium_sordellii_UMC4401__.RAST.CDS.2699.
- H+ + Orotidine 5-phosphate → CO2 + UMP in the cytoplasm. Orotidine-5-Phosphate Decarboxylase (EC 4.1.1.23), encoded by Paeniclostridium_sordellii_UMC4401__.RAST.CDS.3263.
- (S)-dihydroorotate + Menaquinone 8 → Menaquinol 8 + Orotate in the cytoplasm. dihydroorotic acid (menaquinone-8) (EC 1.3.5.2), encoded by Paeniclostridium_sordellii_UMC4401__.RAST.CDS.2701 and Paeniclostridium_sordellii_UMC4401__.RAST.CDS.2700.
- ATP + Uridine → ADP + H+ + UMP in the cytoplasm. Uridine Kinase (ATP:Uridine) (EC 2.7.1.213, 2.7.1.48), encoded by Paeniclostridium_sordellii_UMC4401__.RAST.CDS.2364 or Paeniclostridium_sordellii_UMC4401__.RAST.CDS.3065.
- Cytidine + dCTP → CMP + dCDP + H+ in the cytoplasm. cytidine kinase (dCTP:Cytidine) (EC 2.7.1.48), encoded by Paeniclostridium_sordellii_UMC4401__.RAST.CDS.2364.
- Cytidine + dUTP → CMP + dUDP + H+ in the cytoplasm. cytidine kinase (dUTP:Cytidine) (EC 2.7.1.48), encoded by Paeniclostridium_sordellii_UMC4401__.RAST.CDS.2364.
- Cytidine + dATP → CMP + dADP + H+ in the cytoplasm. cytidine kinase (dATP:Cytidine) (EC 2.7.1.48), encoded by Paeniclostridium_sordellii_UMC4401__.RAST.CDS.2364.
- Cytidine + dGTP → CMP + dGDP + H+ in the cytoplasm. cytidine kinase (dGTP:Cytidine) (EC 2.7.1.48), encoded by Paeniclostridium_sordellii_UMC4401__.RAST.CDS.2364.
- Cytidine + dTTP → CMP + dTDP + H+ in the cytoplasm. cytidine kinase (dTTP:Cytidine) (EC 2.7.1.48), encoded by Paeniclostridium_sordellii_UMC4401__.RAST.CDS.2364.
- GTP + Uridine → GDP + H+ + UMP in the cytoplasm. uridine kinase (GTP:Uridine) (EC 2.7.1.48), encoded by Paeniclostridium_sordellii_UMC4401__.RAST.CDS.2364 or Paeniclostridium_sordellii_UMC4401__.RAST.CDS.3065.
- ITP(3-) + Uridine → H+ + IDP(3-) + UMP in the cytoplasm. uridine kinase (ITP:Uridine) (EC 2.7.1.48), encoded by Paeniclostridium_sordellii_UMC4401__.RAST.CDS.2364 or Paeniclostridium_sordellii_UMC4401__.RAST.CDS.3065.
- Uridine + UTP → H+ + UDP + UMP in the cytoplasm. uridine kinase (UTP:Uridine) (EC 2.7.1.48), encoded by Paeniclostridium_sordellii_UMC4401__.RAST.CDS.2364.
- dCTP + Uridine → dCDP + H+ + UMP in the cytoplasm. uridine kinase (dCTP:Uridine) (EC 2.7.1.48), encoded by Paeniclostridium_sordellii_UMC4401__.RAST.CDS.2364.
- dUTP + Uridine → dUDP + H+ + UMP in the cytoplasm. uridine kinase (dUTP:Uridine) (EC 2.7.1.48), encoded by Paeniclostridium_sordellii_UMC4401__.RAST.CDS.2364.
- dATP + Uridine → dADP + H+ + UMP in the cytoplasm. uridine kinase (dATP:Uridine) (EC 2.7.1.48), encoded by Paeniclostridium_sordellii_UMC4401__.RAST.CDS.2364.
- dGTP + Uridine → dGDP + H+ + UMP in the cytoplasm. uridine kinase (dGTP:Uridine) (EC 2.7.1.48), encoded by Paeniclostridium_sordellii_UMC4401__.RAST.CDS.2364.
- dTTP + Uridine → dTDP + H+ + UMP in the cytoplasm. uridine kinase (dTTP:Uridine) (EC 2.7.1.48), encoded by Paeniclostridium_sordellii_UMC4401__.RAST.CDS.2364.
- alpha-D-Ribose 5-phosphate + uracil ⇌ H2O + Pseudouridine 5-phosphate in the cytoplasm. yUMP synthetase (EC 4.2.1.70), encoded by (Paeniclostridium_sordellii_UMC4401__.RAST.CDS.340 and (Paeniclostridium_sordellii_UMC4401__.RAST.CDS.3483 or Paeniclostridium_sordellii_UMC4401__.RAST.CDS.1925)) or unknown genes and Paeniclostridium_sordellii_UMC4401__.RAST.CDS.3045 and Paeniclostridium_sordellii_UMC4401__.RAST.CDS.2442 and Paeniclostridium_sordellii_UMC4401__.RAST.CDS.1641 and unknown gene).